# Arginine biosynthesis - Actinobacillus suis ATCC 33415
KEGG pathway ass00220
Organism: Actinobacillus suis ATCC 33415 (Prokaryotes > Bacteria > other Gammaproteobacteria > Actinobacillus)
Derived from the reference map by orthology, which does not show that the pathway is active here.
Class: Metabolism > Amino acid metabolism

Ornithine biosynthesis, glutamate => ornithine (module M00028, complete in this genome):
Step 1: L-Glutamate => N-Acetyl-L-glutamate. Acetyl-CoA + L-Glutamate <=> CoA + N-Acetyl-L-glutamate (R00259, EC 2.3.1.1). Catalysed by amino-acid N-acetyltransferase: ASU1_03300.
Step 2: N-Acetyl-L-glutamate => N-Acetyl-L-glutamate 5-phosphate. ATP + N-Acetyl-L-glutamate <=> ADP + N-Acetyl-L-glutamate 5-phosphate (R02649, EC 2.7.2.8). Catalysed by acetylglutamate kinase: ASU1_01260.
Step 3: N-Acetyl-L-glutamate 5-phosphate => N-Acetyl-L-glutamate 5-semialdehyde. N-Acetyl-L-glutamate 5-semialdehyde + Orthophosphate + NADP+ <=> N-Acetyl-L-glutamate 5-phosphate + NADPH + H+ (R03443, EC 1.2.1.38). Catalysed by N-acetyl-gamma-glutamyl-phosphate reductase: ASU1_01255.
Step 4: N-Acetyl-L-glutamate 5-semialdehyde => N-Acetylornithine. N-Acetylornithine + 2-Oxoglutarate <=> N-Acetyl-L-glutamate 5-semialdehyde + L-Glutamate (R02283, EC 2.6.1.11). Catalysed by acetylornithine/N-succinyldiaminopimelate aminotransferase: ASU1_01265.
Step 5: N-Acetylornithine => L-Ornithine. N-Acetylornithine + H2O <=> Acetate + L-Ornithine (R00669, EC 3.5.1.16). Catalysed by acetylornithine deacetylase: ASU1_05800.

Arginine biosynthesis, ornithine => arginine (module M00844, complete in this genome):
Step 1: Carbamoyl phosphate + L-Ornithine => L-Citrulline. Carbamoyl phosphate + L-Ornithine <=> Orthophosphate + L-Citrulline (R01398, EC 2.1.3.3). Catalysed by ornithine carbamoyltransferase: ASU1_07245.
Step 2: L-Citrulline + L-Aspartate => N-(L-Arginino)succinate. ATP + L-Citrulline + L-Aspartate <=> AMP + Diphosphate + N-(L-Arginino)succinate (R01954, EC 6.3.4.5). Catalysed by argininosuccinate synthase: ASU1_02475.
Step 3: N-(L-Arginino)succinate => L-Arginine + Fumarate. N-(L-Arginino)succinate <=> Fumarate + L-Arginine (R01086, EC 4.3.2.1). Catalysed by argininosuccinate lyase: ASU1_00810.

Further reactions:
N-Acetyl-L-citrulline => L-Citrulline. N-Acetyl-L-citrulline + H2O <=> Acetate + L-Citrulline (R09107, EC 3.5.1.16). Catalysed by acetylornithine deacetylase: ASU1_05800.
Ammonia => L-Glutamine. ATP + L-Glutamate + Ammonia <=> ADP + Orthophosphate + L-Glutamine (R00253, EC 6.3.1.2). Catalysed by glutamine synthetase: ASU1_07555.
Ammonia <=> Carbamoyl phosphate. ATP + Ammonia + HCO3- <=> ADP + Carbamoyl phosphate + H2O (R00150, EC 2.7.2.2). Catalysed by carbamate kinase: ASU1_07250.
L-Glutamate <=> Ammonia. L-Glutamate + NADP+ + H2O <=> 2-Oxoglutarate + Ammonia + NADPH + H+ (R00248, EC 1.4.1.4). Catalysed by glutamate dehydrogenase (NADP+): ASU1_02515.
Urea => Ammonia + HCO3-. Urea + 2 H2O <=> HCO3- + 2 Ammonia (R13420, EC 3.5.1.5). Catalysed by urease subunit alpha: ureC (ASU1_09550); urease subunit beta: ureB (ASU1_09545); urease subunit gamma: ureA (ASU1_09540).
2-Oxoglutarate => L-Glutamate. L-Alanine + 2-Oxoglutarate <=> Pyruvate + L-Glutamate (R00258, EC 2.6.1.2). Catalysed by alanine-synthesizing transaminase: ASU1_01160.
2-Oxoglutarate => L-Glutamate. L-Aspartate + 2-Oxoglutarate <=> Oxaloacetate + L-Glutamate (R00355, EC 2.6.1.1). Catalysed by aspartate aminotransferase: ASU1_03470.

Modules complete in this genome:
Ornithine biosynthesis, glutamate => ornithine (M00028)
Arginine biosynthesis, ornithine => arginine (M00844)
